DNA replication - Pyrodictium abyssi
KEGG pathway pabi03030
Organism: Pyrodictium abyssi (Prokaryotes > Archaea > Thermoproteota > Pyrodictium)
Genes are placed on KEGG's reference pathway by orthology. The organism may not use every step.
Class: Genetic Information Processing > Replication and repair

A complex network of interacting proteins and enzymes is required for DNA replication. Generally, DNA replication follows a multistep enzymatic pathway. At the DNA replication fork, a DNA helicase (DnaB or MCM complex) precedes the DNA synthetic machinery and unwinds the duplex parental DNA in cooperation with the SSB or RPA. On the leading strand, replication occurs continuously in a 5 to 3 direction, whereas on the lagging strand, DNA replication occurs discontinuously by synthesis and joining of short Okazaki fragments. In prokaryotes, the leading strand replication apparatus consists of a DNA polymerase (pol III core), a sliding clamp (beta), and a clamp loader (gamma delta complex). The DNA primase (DnaG) is needed to form RNA primers. Normally, during replication of the lagging-strand DNA template, an RNA primer is removed either by an RNase H or by the 5 to 3 exonuclease activity of DNA pol I, and the DNA ligase joins the Okazaki fragments. In eukaryotes, three DNA polymerases (alpha, delta, and epsilon) have been identified. DNA primase forms a permanent complex with DNA polymerase alpha. PCNA and RFC function as a clamp and a clamp loader. FEN 1 and RNase H1 remove the RNA from the Okazaki fragments and DNA ligase I joins the DNA.

Genes:
- dnaG (PABY_16230): DNA primase DnaG [K02316; EC 2.7.7.101]
- rnhB (PABY_15690): ribonuclease HII [K03470; EC 3.1.26.4]
- PABY_09070: DNA-directed DNA polymerase I [K02319; EC 2.7.7.7]
- PABY_16290: DNA polymerase II [K02319; EC 2.7.7.7]
- PABY_16330: minichromosome maintenance protein MCM [K10726; EC 5.6.2.3]
- priS (PABY_02660): DNA primase catalytic subunit PriS [K02683; EC 2.7.7.102]
- PABY_10260: hypothetical protein [K18882]
- PABY_02670: DNA polymerase sliding clamp [K04802]
- pcn (PABY_03150): proliferating cell nuclear antigen (pcna) [K04802]
- PABY_08940: hypothetical protein [K04802]
- PABY_16350: replication factor C small subunit [K04801]
- PABY_16360: replication factor C large subunit [K04800]
- fen (PABY_23510): flap endonuclease-1 [K04799; EC 3.1.-.-]
- PABY_22040: ATP-dependent DNA ligase [K10747; EC 6.5.1.1, 6.5.1.6, 6.5.1.7]
